Glycine, serine and threonine metabolism - Hymenobacter qilianensis
KEGG pathway hqi00260
Organism: Hymenobacter qilianensis (Prokaryotes > Bacteria > Bacteroidota > Hymenobacter)
Genes are placed on KEGG's reference pathway by orthology. The organism may not use every step.
Class: Metabolism > Amino acid metabolism

Serine is derived from 3-phospho-D-glycerate, an intermediate of glycolysis, and glycine is derived from serine. Threonine is an essential amino acid, which animals cannot synthesize. In bacteria and plants, threonine is derived from aspartate.

## Cysteine biosynthesis, homocysteine + serine => cysteine (module M00338, complete in this genome)
1. L-Serine + L-Homocysteine => L-Cystathionine. L-Serine + L-Homocysteine <=> L-Cystathionine + H2O (R01290, EC 4.2.1.22). Catalysed by cystathionine beta-synthase: H9L05_03180.
2. L-Cystathionine <=> L-Cysteine. L-Cystathionine + H2O <=> L-Cysteine + Ammonia + 2-Oxobutanoate (R01001, EC 4.4.1.1). Catalysed by cystathionine gamma-lyase: H9L05_11260.

## Threonine biosynthesis, aspartate => homoserine => threonine (module M00018, partly present)
1. L-Aspartate => 4-Phospho-L-aspartate. ATP + L-Aspartate <=> ADP + 4-Phospho-L-aspartate (R00480, EC 2.7.2.4). Catalysed by aspartate kinase: H9L05_00475.
2. 4-Phospho-L-aspartate => L-Aspartate 4-semialdehyde. L-Aspartate 4-semialdehyde + Orthophosphate + NADP+ <=> 4-Phospho-L-aspartate + NADPH + H+ (R02291, EC 1.2.1.11). Catalysed by aspartate-semialdehyde dehydrogenase: H9L05_09800.
3. L-Aspartate 4-semialdehyde <=> L-Homoserine. Reaction R01773 or R01775. No gene is listed for this step.
4. L-Homoserine => O-Phospho-L-homoserine. ATP + L-Homoserine <=> ADP + O-Phospho-L-homoserine (R01771, EC 2.7.1.39). Catalysed by homoserine kinase: H9L05_06500.
5. O-Phospho-L-homoserine => L-Threonine. O-Phospho-L-homoserine + H2O <=> L-Threonine + Orthophosphate (R01466, EC 4.2.3.1). Catalysed by threonine synthase: H9L05_02965, thrC (H9L05_06505).

## Glycine cleavage system (module M00621, partly present)
1. Glycine + Lipoylprotein => [Protein]-S8-aminomethyldihydrolipoyllysine + CO2. Reaction R03425. No gene is listed for this step.
2. [Protein]-S8-aminomethyldihydrolipoyllysine + Tetrahydrofolate <=> Dihydrolipoylprotein + 5,10-Methylenetetrahydrofolate + Ammonia (R04125, EC 2.1.2.10). Catalysed by glycine cleavage system T protein (aminomethyltransferase): gcvT (H9L05_11975).
3. Dihydrolipoylprotein => Lipoylprotein. Dihydrolipoylprotein + NAD+ <=> Lipoylprotein + NADH + H+ (R03815, EC 1.8.1.4). Catalysed by dihydrolipoyl dehydrogenase: lpdA (H9L05_08790), lpdA (H9L05_22495).
4. From the substrate of step 2: Glycine + Tetrahydrofolate => Ammonia + 5,10-Methylenetetrahydrofolate. Glycine + Tetrahydrofolate + NAD+ <=> 5,10-Methylenetetrahydrofolate + Ammonia + CO2 + NADH + H+ (R01221, EC 1.4.1.27). Catalysed by dihydrolipoyl dehydrogenase: lpdA; glycine cleavage system T protein (aminomethyltransferase): gcvT; glycine cleavage system H protein: gcvH (H9L05_09595).

## Further reactions
- L-Serine => Pyruvate. L-Serine <=> Pyruvate + Ammonia (R00220, EC 4.3.1.17, 4.3.1.19). Catalysed by L-serine dehydratase: sdaAA (H9L05_05275), sdaAB (H9L05_16870); threonine dehydratase: ilvA (H9L05_15180).
- 3-Phospho-D-glycerate <=> 3-Phosphonooxypyruvate. 3-Phospho-D-glycerate + NAD+ <=> 3-Phosphonooxypyruvate + NADH + H+ (R01513, EC 1.1.1.95). Catalysed by D-3-phosphoglycerate dehydrogenase / 2-oxoglutarate reductase: serA (H9L05_12515), H9L05_19335.
- Glycine <=> L-2-Amino-3-oxobutanoic acid. Acetyl-CoA + Glycine <=> CoA + L-2-Amino-3-oxobutanoic acid (R00371, EC 2.3.1.29). Catalysed by glycine C-acetyltransferase: kbl (H9L05_08540), H9L05_17675.
- L-Allothreonine => L-2-Amino-3-oxobutanoic acid. L-Allothreonine + NADP+ <=> L-2-Amino-3-oxobutanoic acid + NADPH + H+ (R10851, EC 1.1.1.381). Catalysed by 3-hydroxy acid dehydrogenase / malonic semialdehyde reductase: H9L05_18925.
- L-Threonine => 2-Oxobutanoate. L-Threonine <=> 2-Oxobutanoate + Ammonia (R00996, EC 4.3.1.19). Catalysed by threonine dehydratase: ilvA.
- L-Serine => L-Cysteine. L-Serine + Hydrogen sulfide <=> L-Cysteine + H2O (R00891, EC 4.2.1.22). Catalysed by cystathionine beta-synthase: H9L05_03180.
- L-Serine => Phosphatidylserine. CDP-diacylglycerol + L-Serine <=> CMP + Phosphatidylserine (R01800, EC 2.7.8.8). Catalysed by CDP-diacylglycerol---serine O-phosphatidyltransferase: H9L05_04295.
- L-Serine => L-Tryptophan. L-Serine + Indoleglycerol phosphate <=> L-Tryptophan + D-Glyceraldehyde 3-phosphate + H2O (R02722, EC 4.2.1.20). Catalysed by tryptophan synthase beta chain: trpB (H9L05_20170).
- 2-Phospho-D-glycerate <=> 3-Phospho-D-glycerate (R01518, EC 5.4.2.12). Catalysed by 2,3-bisphosphoglycerate-independent phosphoglycerate mutase: H9L05_06465.

## Modules complete in this genome
- Cysteine biosynthesis, homocysteine + serine => cysteine (M00338)
